L-cysteine biosynthesis in Colocasia esculenta

Class: Amino-acid biosynthesis. Proteins placed by automatic annotation (unreviewed entries).

Other members. Genes: Taro_017011 (A0A843UQB2), Taro_027456 (A0A843VDY7), Taro_036495 (A0A843W1Q1)
